A KEGG organism pathway
Organism: Pseudomonas hormoni (Prokaryotes > Bacteria > other Gammaproteobacteria > Pseudomonas)
Genes are placed on KEGG's reference pathway by orthology. The organism may not use every step.
Only part of this genome's gene assignments is listed here.

Genes
* ligA (KJF94_06045): NAD-dependent DNA ligase LigA [K01972; EC 6.5.1.2]
* ligB (KJF94_24485): NAD-dependent DNA ligase LigB [K01972; EC 6.5.1.2]
* polA (KJF94_26840): DNA polymerase I [K02335; EC 2.7.7.7]
* uvrD (KJF94_26285): DNA helicase II [K03657; EC 5.6.2.4]
* uvrA (KJF94_09600): excinuclease ABC subunit UvrA [K03701]
* uvrA (KJF94_23410): excinuclease ABC subunit UvrA [K03701]
* uvrB (KJF94_06570): excinuclease ABC subunit UvrB [K03702]
* uvrC (KJF94_09950): excinuclease ABC subunit UvrC [K03703]
* mfd (KJF94_06340): transcription-repair coupling factor [K03723; EC 5.6.2.4]
* KJF94_10940: ATP-dependent DNA helicase [K10844; EC 5.6.2.3]

The pathway described above: Nucleotide excision repair - Pseudomonas hormoni
KEGG pathway phom03420
Class: Genetic Information Processing > Replication and repair
